Oribacterium_sp._NK2B42_[OrispNK2B42_FD]-draft (thh32/MiMiC2): sitosterol degradation to androstenedione
Organism: Oribacterium sp. NK2B42
18 reactions and 2 genes.

reaction | equation | compartment | EC | gene rule | PMID
acetyl-CoA C-acyltransferase, putative / 3-ketoacyl-CoA thiolase, putative | CoA + 3alpha,7alpha-Dihydroxy-5beta-24-oxocholestanoyl-CoA -> Propionyl-CoA + Chenodeoxyglycocholoyl-CoA | cytosol | 2.3.1.16 | scaffold00035_1655_468 | -
acetyl-CoA:propanoyl-CoA 2-C-acetyltransferase | Acetyl-CoA + Propionyl-CoA <-> CoA + 2-Methylacetoacetyl-CoA | cytosol | 2.3.1.16 | scaffold00035_1655_468 | -
rxn03796 | CoA + Benzoyl acetyl-CoA <-> H+ + Acetyl-CoA + Benzoyl-CoA | cytosol | 2.3.1.16 | scaffold00035_1655_468 | -
butanoyl-CoA:acetyl-CoA C-butanoyltransferase | Acetyl-CoA + Butyryl-CoA <-> CoA + 3-Oxohexanoyl-CoA | cytosol | 2.3.1.16 | scaffold00035_1655_498 | -
Octanoyl-CoA:acetyl-CoA C-acyltransferase | Acetyl-CoA + Octanoyl-CoA <-> CoA + 3-Oxodecanoyl-CoA | cytosol | 2.3.1.16 | scaffold00035_1655_468 | -
myristoyl-CoA:acetylCoA C-myristoyltransferase | Acetyl-CoA + Myristoyl-CoA <-> CoA + 3-Oxopalmitoyl-CoA | cytosol | 2.3.1.16 | scaffold00035_1655_468 | -
Decanoyl-CoA:acetyl-CoA C-acyltransferase | Acetyl-CoA + Decanoyl-CoA <-> CoA + 3-Oxododecanoyl-CoA | cytosol | 2.3.1.16 | scaffold00035_1655_468 | -
Hexanoyl-CoA:acetyl-CoA C-acyltransferase | Acetyl-CoA + Hexanoyl-CoA <-> CoA + 3-Oxooctanoyl-CoA | cytosol | 2.3.1.16 | scaffold00035_1655_468 | -
Acyl-CoA:acetyl-CoA C-acyltransferase | Acetyl-CoA + Acyl-CoA <-> CoA + 3-Oxoacyl-CoA | cytosol | 2.3.1.16 | scaffold00035_1655_468 | -
Lauroyl-CoA:acetyl-CoA C-acyltransferase | Acetyl-CoA + Lauroyl-CoA <-> CoA + 3-Oxotetradecanoyl-CoA | cytosol | 2.3.1.16 | scaffold00035_1655_468 | -
rxn07681 | Acetyl-CoA + OPC6-CoA <-> CoA + 3-Oxo-OPC8-CoA | cytosol | 2.3.1.16 | scaffold00035_1655_468 | -
rxn07685 | Acetyl-CoA + OPC4-CoA <-> CoA + 3-Oxo-OPC6-CoA | cytosol | 2.3.1.16 | scaffold00035_1655_468 | -
rxn07689 | Acetyl-CoA + (+)-7-Isojasmonic acid CoA <-> CoA + 3-Oxo-OPC4-CoA | cytosol | 2.3.1.16 | scaffold00035_1655_468 | -
rxn07727 | Acetyl-CoA + (4Z,7Z,10Z,13Z,16Z,19Z)-Docosahexaenoyl-CoA <-> CoA + (6Z,9Z,12Z,15Z,18Z,21Z)-3-Oxotetracosahexa-6,9,12,15,18,21-enoyl-CoA | cytosol | 2.3.1.16 | scaffold00035_1655_468 | -
rxn07743 | Acetyl-CoA + (4Z,7Z,10Z,13Z,16Z)-Docosapentaenoyl-CoA <-> CoA + (6Z,9Z,12Z,15Z,18Z)-3-Oxotetracosapenta-6,9,12,15,18-enoyl-CoA | cytosol | 2.3.1.16 | scaffold00035_1655_468 | -
7-methyl-3-oxo-6-octenoyl-CoA:acetyl-CoA C-acyltransferase | CoA + 7-Methyl-3-oxo-6-octenoyl-CoA <-> Acetyl-CoA + 5-Methylhex-4-enoyl-CoA | cytosol | 2.3.1.16 | scaffold00035_1655_468 | -
3-methylcrotonyl-CoA:acetyl-CoA C-acyltransferase | CoA + 5-Methyl-3-oxo-4-hexenoyl-CoA <-> H+ + Acetyl-CoA + Dimethylacryloyl-CoA | cytosol | 2.3.1.16 | scaffold00035_1655_468 | -
3-ketoacyl-CoA thiolase | CoA + 3-Oxostearoyl-CoA -> H+ + Acetyl-CoA + Palmitoyl-CoA | cytosol | 2.3.1.16 | scaffold00035_1655_468 | -

Genes: scaffold00035_1655_468, scaffold00035_1655_498